KDO(2)-lipid A biosynthesis in Arcobacter caeni

Class: Glycolipid biosynthesis. Proteins placed by automatic annotation (unreviewed entries).

Other members. Genes: acpP (B0174_05720, A0A363D107)
